Protoheme biosynthesis in Phascolarctos cinereus

Class: Porphyrin-containing compound metabolism. Proteins placed by automatic annotation (unreviewed entries).

Sub-pathway: protoheme from protoporphyrin-IX
Step 1 of 1: protoporphyrin ferrochelatase (EC 4.98.1.1). Genes: FECH (A0A6P5KY73)
  heme b + 2 H(+) = protoporphyrin IX + Fe(2+) [RHEA:22584]
